glysoja_014690 targets
Glycine soja, PlantRegMap

Method: promoter motif matches that lie in conserved elements or pass the FunTFBS conservation filter

Targets with a functional binding site (FunTFBS) (160):
glysoja_037314 glysoja_024879 glysoja_041540 glysoja_020262 glysoja_007072 glysoja_010949 glysoja_031924 glysoja_018882 glysoja_008852 glysoja_029272 glysoja_037004 glysoja_011752 glysoja_026239 glysoja_015606 glysoja_018872 glysoja_025997 glysoja_014909 glysoja_020130 glysoja_043040 glysoja_030886 glysoja_043993 glysoja_002113 glysoja_045113 glysoja_021122 glysoja_026826
glysoja_023504 glysoja_008634 glysoja_047801 glysoja_042275 glysoja_028636 glysoja_011789 glysoja_028245 glysoja_004795 glysoja_009452 glysoja_026571 glysoja_025464 glysoja_017580 glysoja_013572 glysoja_039211 glysoja_025638 glysoja_021091 glysoja_049534 glysoja_011185 glysoja_032637 glysoja_020110 glysoja_019863 glysoja_010542 glysoja_007517 glysoja_006267 glysoja_047263
glysoja_003034 glysoja_033697 glysoja_001241 glysoja_000586 glysoja_002583 glysoja_007070 glysoja_022779 glysoja_019365 glysoja_001065 glysoja_019111 glysoja_032029 glysoja_032855 glysoja_028009 glysoja_015927 glysoja_028894 glysoja_038225 glysoja_021456 glysoja_043331 glysoja_043900 glysoja_047386 glysoja_048209 glysoja_036525 glysoja_039041 glysoja_019910 glysoja_037260
glysoja_043407 glysoja_045251 glysoja_033532 glysoja_004268 glysoja_043995 glysoja_026539 glysoja_009956 glysoja_006198 glysoja_020646 glysoja_047191 glysoja_045572 glysoja_035481 glysoja_039659 glysoja_031186 glysoja_000704 glysoja_039470 glysoja_026463 glysoja_006458 glysoja_016231 glysoja_027802 glysoja_034865 glysoja_044844 glysoja_019589 glysoja_041439 glysoja_009962
glysoja_037249 glysoja_010950 glysoja_032752 glysoja_045684 glysoja_048775 glysoja_004872 glysoja_017962 glysoja_013903 glysoja_027045 glysoja_037199 glysoja_038898 glysoja_029477 glysoja_005595 glysoja_028179 glysoja_030477 glysoja_034432 glysoja_041543 glysoja_040737 glysoja_006204 glysoja_010567 glysoja_033980 glysoja_043899 glysoja_030162 glysoja_046197 glysoja_047654
glysoja_021260 glysoja_021031 glysoja_021400 glysoja_031938 glysoja_001297 glysoja_001589 glysoja_036368 glysoja_006415 glysoja_042596 glysoja_009607 glysoja_008900 glysoja_033857 glysoja_002481 glysoja_049399 glysoja_013549 glysoja_005257 glysoja_002527 glysoja_000119 glysoja_036983 glysoja_024784 glysoja_023616 glysoja_001680 glysoja_033277 glysoja_038749 glysoja_042712
glysoja_035770 glysoja_012236 glysoja_005784 glysoja_033366 glysoja_020334 glysoja_035255 glysoja_029331 glysoja_021909 glysoja_024855 glysoja_036060

Targets with a motif in a conserved element (957):
glysoja_000042, glysoja_000076, glysoja_000175, glysoja_000185, glysoja_000201, glysoja_000241, glysoja_000346, glysoja_000363, glysoja_000446, glysoja_000450, glysoja_000480, glysoja_000510, glysoja_000531, glysoja_000553, glysoja_000628, glysoja_000648, glysoja_000652, glysoja_000667, glysoja_000710, glysoja_000716, glysoja_000719, glysoja_000724, glysoja_000742, glysoja_000934, glysoja_001002,
glysoja_001017, glysoja_001025, glysoja_001073, glysoja_001175, glysoja_001176, glysoja_001200, glysoja_001202, glysoja_001306, glysoja_001424, glysoja_001466, glysoja_001534, glysoja_001558, glysoja_001648, glysoja_001681, glysoja_001696, glysoja_001786, glysoja_001793, glysoja_001800, glysoja_002008, glysoja_002025, glysoja_002029, glysoja_002082, glysoja_002117, glysoja_002155, glysoja_002177,
glysoja_002191, glysoja_002244, glysoja_002261, glysoja_002262, glysoja_002431, glysoja_002487, glysoja_002493, glysoja_002519, glysoja_002667, glysoja_002745, glysoja_002816, glysoja_002862, glysoja_002869, glysoja_002889, glysoja_002987, glysoja_002990, glysoja_003030, glysoja_003065, glysoja_003066, glysoja_003139, glysoja_003185, glysoja_003193, glysoja_003195, glysoja_003330, glysoja_003356,
glysoja_003402, glysoja_003413, glysoja_003419, glysoja_003625, glysoja_003643, glysoja_003660, glysoja_003707, glysoja_003716, glysoja_003891, glysoja_003946, glysoja_003966, glysoja_004055, glysoja_004133, glysoja_004149, glysoja_004358, glysoja_004472, glysoja_004501, glysoja_004550, glysoja_004576, glysoja_004720, glysoja_004776, glysoja_004797, glysoja_004821, glysoja_004861, glysoja_004952,
glysoja_005074, glysoja_005111, glysoja_005155, glysoja_005240, glysoja_005274, glysoja_005283, glysoja_005431, glysoja_005489, glysoja_005527, glysoja_005550, glysoja_005557, glysoja_005704, glysoja_005759, glysoja_005840, glysoja_005944, glysoja_005960, glysoja_005996, glysoja_006114, glysoja_006156, glysoja_006180, glysoja_006273, glysoja_006383, glysoja_006424, glysoja_006437, glysoja_006465,
glysoja_006497, glysoja_006534, glysoja_006582, glysoja_006603, glysoja_006613, glysoja_006636, glysoja_006868, glysoja_006939, glysoja_007002, glysoja_007007, glysoja_007009, glysoja_007035, glysoja_007248, glysoja_007263, glysoja_007271, glysoja_007286, glysoja_007297, glysoja_007299, glysoja_007378, glysoja_007390, glysoja_007470, glysoja_007531, glysoja_007666, glysoja_007747, glysoja_007778,
glysoja_007809, glysoja_007818, glysoja_007873, glysoja_007997, glysoja_008029, glysoja_008070, glysoja_008118, glysoja_008138, glysoja_008163, glysoja_008184, glysoja_008192, glysoja_008299, glysoja_008315, glysoja_008408, glysoja_008425, glysoja_008615, glysoja_008660, glysoja_008723, glysoja_008819, glysoja_008821, glysoja_008931, glysoja_009027, glysoja_009046, glysoja_009052, glysoja_009077,
glysoja_009153, glysoja_009255, glysoja_009269, glysoja_009321, glysoja_009383, glysoja_009470, glysoja_009497, glysoja_009538, glysoja_009556, glysoja_009589, glysoja_009590, glysoja_009630, glysoja_009735, glysoja_009785, glysoja_009821, glysoja_009846, glysoja_009892, glysoja_010028, glysoja_010167, glysoja_010201, glysoja_010205, glysoja_010440, glysoja_010502, glysoja_010554, glysoja_010637,
glysoja_010657, glysoja_010663, glysoja_010680, glysoja_010689, glysoja_010716, glysoja_010787, glysoja_010800, glysoja_010959, glysoja_010985, glysoja_011002, glysoja_011029, glysoja_011074, glysoja_011085, glysoja_011105, glysoja_011149, glysoja_011176, glysoja_011226, glysoja_011245, glysoja_011265, glysoja_011301, glysoja_011340, glysoja_011350, glysoja_011361, glysoja_011698, glysoja_011703,
glysoja_011804, glysoja_011884, glysoja_011897, glysoja_012008, glysoja_012093, glysoja_012118, glysoja_012170, glysoja_012201, glysoja_012245, glysoja_012277, glysoja_012290, glysoja_012325, glysoja_012424, glysoja_012435, glysoja_012440, glysoja_012482, glysoja_012526, glysoja_012528, glysoja_012575, glysoja_012578, glysoja_012816, glysoja_012824, glysoja_012847, glysoja_012877, glysoja_012887,
glysoja_012914, glysoja_012945, glysoja_012990, glysoja_013006, glysoja_013016, glysoja_013055, glysoja_013123, glysoja_013153, glysoja_013173, glysoja_013203, glysoja_013314, glysoja_013339, glysoja_013350, glysoja_013425, glysoja_013519, glysoja_013582, glysoja_013592, glysoja_013593, glysoja_013667, glysoja_013746, glysoja_013760, glysoja_013798, glysoja_013935, glysoja_013953, glysoja_014081,
glysoja_014110, glysoja_014122, glysoja_014177, glysoja_014242, glysoja_014361, glysoja_014393, glysoja_014474, glysoja_014539, glysoja_014547, glysoja_014548, glysoja_014567, glysoja_014604, glysoja_014647, glysoja_014810, glysoja_014840, glysoja_014849, glysoja_014956, glysoja_015091, glysoja_015104, glysoja_015115, glysoja_015130, glysoja_015198, glysoja_015226, glysoja_015242, glysoja_015305,
glysoja_015387, glysoja_015397, glysoja_015545, glysoja_015578, glysoja_015641, glysoja_015665, glysoja_015671, glysoja_015694, glysoja_015696, glysoja_015760, glysoja_015783, glysoja_015889, glysoja_015971, glysoja_016225, glysoja_016298, glysoja_016351, glysoja_016405, glysoja_016434, glysoja_016483, glysoja_016485, glysoja_016523, glysoja_016525, glysoja_016751, glysoja_016768, glysoja_016804,
glysoja_016846, glysoja_016911, glysoja_016941, glysoja_016955, glysoja_016975, glysoja_017031, glysoja_017075, glysoja_017112, glysoja_017128, glysoja_017185, glysoja_017197, glysoja_017237, glysoja_017264, glysoja_017319, glysoja_017407, glysoja_017543, glysoja_017647, glysoja_017680, glysoja_017731, glysoja_017736, glysoja_017865, glysoja_017889, glysoja_018020, glysoja_018073, glysoja_018079,
glysoja_018205, glysoja_018232, glysoja_018238, glysoja_018241, glysoja_018264, glysoja_018295, glysoja_018306, glysoja_018343, glysoja_018351, glysoja_018377, glysoja_018387, glysoja_018456, glysoja_018468, glysoja_018483, glysoja_018500, glysoja_018658, glysoja_018733, glysoja_018803, glysoja_018818, glysoja_018823, glysoja_018941, glysoja_019173, glysoja_019181, glysoja_019322, glysoja_019354,
glysoja_019396, glysoja_019455, glysoja_019500, glysoja_019548, glysoja_019550, glysoja_019582, glysoja_019595, glysoja_019597, glysoja_019605, glysoja_019701, glysoja_019756, glysoja_019777, glysoja_019783, glysoja_019940, glysoja_019986, glysoja_019999, glysoja_020218, glysoja_020274, glysoja_020296, glysoja_020297, glysoja_020381, glysoja_020392, glysoja_020399, glysoja_020425, glysoja_020475,
glysoja_020499, glysoja_020581, glysoja_020704, glysoja_020713, glysoja_020737, glysoja_020772, glysoja_020789, glysoja_020817, glysoja_020834, glysoja_020921, glysoja_021011, glysoja_021052, glysoja_021074, glysoja_021119, glysoja_021159, glysoja_021160, glysoja_021211, glysoja_021356, glysoja_021365, glysoja_021390, glysoja_021445, glysoja_021488, glysoja_021492, glysoja_021527, glysoja_021561,
glysoja_021612, glysoja_021636, glysoja_021654, glysoja_021657, glysoja_021675, glysoja_021679, glysoja_021844, glysoja_021851, glysoja_021941, glysoja_021992, glysoja_022119, glysoja_022158, glysoja_022385, glysoja_022442, glysoja_022703, glysoja_022756, glysoja_022767, glysoja_022856, glysoja_022857, glysoja_022858, glysoja_022863, glysoja_022947, glysoja_022969, glysoja_023004, glysoja_023138,
glysoja_023140, glysoja_023158, glysoja_023170, glysoja_023251, glysoja_023259, glysoja_023269, glysoja_023334, glysoja_023378, glysoja_023379, glysoja_023423, glysoja_023496, glysoja_023497, glysoja_023538, glysoja_023540, glysoja_023640, glysoja_023641, glysoja_023663, glysoja_023671, glysoja_023773, glysoja_023892, glysoja_023896, glysoja_023935, glysoja_023978, glysoja_024073, glysoja_024074,
glysoja_024123, glysoja_024153, glysoja_024278, glysoja_024335, glysoja_024414, glysoja_024422, glysoja_024562, glysoja_024591, glysoja_024640, glysoja_024661, glysoja_024691, glysoja_024692, glysoja_024705, glysoja_024984, glysoja_025021, glysoja_025056, glysoja_025096, glysoja_025114, glysoja_025137, glysoja_025188, glysoja_025197, glysoja_025256, glysoja_025345, glysoja_025396, glysoja_025428,
glysoja_025474, glysoja_025511, glysoja_025540, glysoja_025591, glysoja_025600, glysoja_025607, glysoja_025610, glysoja_025685, glysoja_025687, glysoja_025821, glysoja_025860, glysoja_025904, glysoja_025984, glysoja_025989, glysoja_026004, glysoja_026010, glysoja_026015, glysoja_026229, glysoja_026258, glysoja_026259, glysoja_026274, glysoja_026281, glysoja_026297, glysoja_026335, glysoja_026364,
glysoja_026376, glysoja_026399, glysoja_026556, glysoja_026660, glysoja_026849, glysoja_026860, glysoja_026949, glysoja_027001, glysoja_027040, glysoja_027048, glysoja_027131, glysoja_027166, glysoja_027213, glysoja_027314, glysoja_027315, glysoja_027322, glysoja_027357, glysoja_027442, glysoja_027444, glysoja_027482, glysoja_027495, glysoja_027500, glysoja_027638, glysoja_027739, glysoja_027868,
glysoja_027888, glysoja_027931, glysoja_027945, glysoja_027951, glysoja_028008, glysoja_028157, glysoja_028158, glysoja_028162, glysoja_028211, glysoja_028234, glysoja_028241, glysoja_028280, glysoja_028425, glysoja_028447, glysoja_028461, glysoja_028469, glysoja_028650, glysoja_028662, glysoja_028681, glysoja_028762, glysoja_028771, glysoja_028825, glysoja_028837, glysoja_028866, glysoja_028867,
glysoja_029133, glysoja_029135, glysoja_029149, glysoja_029171, glysoja_029199, glysoja_029200, glysoja_029201, glysoja_029263, glysoja_029304, glysoja_029324, glysoja_029336, glysoja_029361, glysoja_029365, glysoja_029468, glysoja_029488, glysoja_029547, glysoja_029623, glysoja_029638, glysoja_029678, glysoja_029739, glysoja_029801, glysoja_029809, glysoja_029854, glysoja_029987, glysoja_030005,
glysoja_030059, glysoja_030147, glysoja_030155, glysoja_030185, glysoja_030200, glysoja_030285, glysoja_030297, glysoja_030448, glysoja_030470, glysoja_030530, glysoja_030556, glysoja_030557, glysoja_030580, glysoja_030628, glysoja_030665, glysoja_030671, glysoja_030685, glysoja_030696, glysoja_030744, glysoja_030844, glysoja_030882, glysoja_030902, glysoja_030908, glysoja_031005, glysoja_031025,
glysoja_031032, glysoja_031056, glysoja_031117, glysoja_031139, glysoja_031155, glysoja_031212, glysoja_031220, glysoja_031231, glysoja_031233, glysoja_031258, glysoja_031426, glysoja_031430, glysoja_031454, glysoja_031509, glysoja_031609, glysoja_031705, glysoja_031708, glysoja_031724, glysoja_032160, glysoja_032419, glysoja_032512, glysoja_032708, glysoja_032709, glysoja_032715, glysoja_032779,
glysoja_032798, glysoja_032832, glysoja_032853, glysoja_032861, glysoja_032915, glysoja_032924, glysoja_032976, glysoja_033011, glysoja_033060, glysoja_033109, glysoja_033192, glysoja_033203, glysoja_033208, glysoja_033289, glysoja_033339, glysoja_033362, glysoja_033410, glysoja_033422, glysoja_033434, glysoja_033502, glysoja_033553, glysoja_033557, glysoja_033598, glysoja_033640, glysoja_033798,
glysoja_033885, glysoja_033932, glysoja_034002, glysoja_034074, glysoja_034103, glysoja_034106, glysoja_034109, glysoja_034145, glysoja_034194, glysoja_034419, glysoja_034446, glysoja_034520, glysoja_034582, glysoja_034658, glysoja_034665, glysoja_034753, glysoja_034789, glysoja_034855, glysoja_034872, glysoja_034996, glysoja_035101, glysoja_035128, glysoja_035165, glysoja_035172, glysoja_035208,
glysoja_035213, glysoja_035309, glysoja_035328, glysoja_035460, glysoja_035475, glysoja_035476, glysoja_035556, glysoja_035588, glysoja_035639, glysoja_035691, glysoja_035768, glysoja_035801, glysoja_035869, glysoja_035954, glysoja_036135, glysoja_036161, glysoja_036173, glysoja_036178, glysoja_036197, glysoja_036242, glysoja_036256, glysoja_036369, glysoja_036380, glysoja_036406, glysoja_036413,
glysoja_036458, glysoja_036467, glysoja_036581, glysoja_036594, glysoja_036756, glysoja_036778, glysoja_036830, glysoja_036873, glysoja_036909, glysoja_037005, glysoja_037063, glysoja_037073, glysoja_037221, glysoja_037299, glysoja_037331, glysoja_037393, glysoja_037455, glysoja_037467, glysoja_037488, glysoja_037513, glysoja_037643, glysoja_037745, glysoja_037795, glysoja_037864, glysoja_038007,
glysoja_038111, glysoja_038115, glysoja_038120, glysoja_038223, glysoja_038274, glysoja_038282, glysoja_038283, glysoja_038401, glysoja_038412, glysoja_038510, glysoja_038586, glysoja_038642, glysoja_038779, glysoja_038840, glysoja_038929, glysoja_039053, glysoja_039061, glysoja_039157, glysoja_039172, glysoja_039185, glysoja_039206, glysoja_039221, glysoja_039224, glysoja_039225, glysoja_039233,
glysoja_039304, glysoja_039380, glysoja_039408, glysoja_039456, glysoja_039473, glysoja_039477, glysoja_039594, glysoja_039656, glysoja_039673, glysoja_039678, glysoja_039722, glysoja_039739, glysoja_039795, glysoja_039937, glysoja_039960, glysoja_039993, glysoja_040001, glysoja_040028, glysoja_040070, glysoja_040124, glysoja_040144, glysoja_040200, glysoja_040255, glysoja_040311, glysoja_040341,
glysoja_040396, glysoja_040819, glysoja_040844, glysoja_040845, glysoja_041005, glysoja_041015, glysoja_041174, glysoja_041230, glysoja_041280, glysoja_041516, glysoja_041517, glysoja_041553, glysoja_041685, glysoja_041780, glysoja_041816, glysoja_041843, glysoja_041885, glysoja_041942, glysoja_041957, glysoja_042029, glysoja_042030, glysoja_042241, glysoja_042249, glysoja_042272, glysoja_042359,
glysoja_042451, glysoja_042454, glysoja_042467, glysoja_042613, glysoja_042765, glysoja_042799, glysoja_042881, glysoja_042979, glysoja_042988, glysoja_043025, glysoja_043152, glysoja_043231, glysoja_043262, glysoja_043303, glysoja_043392, glysoja_043438, glysoja_043459, glysoja_043480, glysoja_043483, glysoja_043541, glysoja_043651, glysoja_043696, glysoja_043759, glysoja_043838, glysoja_043877,
glysoja_043961, glysoja_044015, glysoja_044044, glysoja_044067, glysoja_044106, glysoja_044210, glysoja_044213, glysoja_044227, glysoja_044239, glysoja_044288, glysoja_044337, glysoja_044399, glysoja_044404, glysoja_044407, glysoja_044602, glysoja_044624, glysoja_044643, glysoja_044697, glysoja_044715, glysoja_044816, glysoja_044855, glysoja_045062, glysoja_045090, glysoja_045104, glysoja_045127,
glysoja_045238, glysoja_045314, glysoja_045332, glysoja_045342, glysoja_045357, glysoja_045465, glysoja_045526, glysoja_045665, glysoja_045737, glysoja_045770, glysoja_045790, glysoja_045832, glysoja_045844, glysoja_045860, glysoja_045866, glysoja_045906, glysoja_045950, glysoja_046020, glysoja_046062, glysoja_046118, glysoja_046134, glysoja_046187, glysoja_046250, glysoja_046466, glysoja_046701,
glysoja_046777, glysoja_046836, glysoja_046839, glysoja_047215, glysoja_047239, glysoja_047372, glysoja_047426, glysoja_047427, glysoja_047447, glysoja_047484, glysoja_047499, glysoja_047575, glysoja_047580, glysoja_047644, glysoja_047740, glysoja_047784, glysoja_047879, glysoja_047901, glysoja_047937, glysoja_047973, glysoja_048009, glysoja_048148, glysoja_048151, glysoja_048198, glysoja_048249,
glysoja_048251, glysoja_048319, glysoja_048397, glysoja_048441, glysoja_048445, glysoja_048497, glysoja_048506, glysoja_048601, glysoja_048610, glysoja_048710, glysoja_048823, glysoja_048847, glysoja_048883, glysoja_048892, glysoja_048920, glysoja_048966, glysoja_049016, glysoja_049169, glysoja_049225, glysoja_049253, glysoja_049332, glysoja_049431, glysoja_049448, glysoja_049488, glysoja_049535,
glysoja_049578, glysoja_049663, glysoja_049664, glysoja_049854, glysoja_049855, glysoja_049866, glysoja_049926
